A KEGG organism pathway
Organism: Moellerella wisconsensis (Prokaryotes > Bacteria > Enterobacteria > Moellerella)
Derived from the reference map by orthology, which does not show that the pathway is active here.

## Reactions
1-Hydroxymethylnaphthalene => 1-Naphthaldehyde. 1-Hydroxymethylnaphthalene + NAD+ <=> 1-Naphthaldehyde + NADH + H+ (R06917, EC 1.1.1.1). Catalysed by S-(hydroxymethyl)glutathione dehydrogenase / alcohol dehydrogenase: MNY66_13965, frmA (MNY66_16885); acetaldehyde dehydrogenase / alcohol dehydrogenase: adhE (MNY66_08515); alcohol dehydrogenase, propanol-preferring: adhP (MNY66_07615).
(2-Naphthyl)methanol => 2-Naphthaldehyde. (2-Naphthyl)methanol + NAD+ <=> 2-Naphthaldehyde + NADH + H+ (R06927, EC 1.1.1.1). Catalysed by S-(hydroxymethyl)glutathione dehydrogenase / alcohol dehydrogenase: MNY66_13965, frmA; acetaldehyde dehydrogenase / alcohol dehydrogenase: adhE; alcohol dehydrogenase, propanol-preferring: adhP.

Name of this pathway: Naphthalene degradation - Moellerella wisconsensis
KEGG pathway mwi00626
Class: Metabolism > Xenobiotics biodegradation and metabolism
